Organism: Anaerotruncus massiliensis (ex Liu et al. 2021). Proteins placed by automatic annotation (unreviewed entries).

Sub-pathway: phosphatidylglycerol from CDP-diacylglycerol
Step 1 of 2: CDP-diacylglycerol--glycerol-3-phosphate 1-phosphatidyltransferase (EC 2.7.8.5). Genes: pgsA (D4A47_13845, A0A498CKR5)
  a CDP-1,2-diacyl-sn-glycerol + sn-glycerol 3-phosphate = a 1,2-diacyl-sn-glycero-3-phospho-(1'-sn-glycero-3'-phosphate) + CMP + H(+) [RHEA:12593]

Not placed at a step:
Other members. Genes: D4A47_03600 (A0A498CNN9)

Pathway: phosphatidylglycerol biosynthesis (phospholipid metabolism) in Anaerotruncus massiliensis (ex Liu et al. 2021).
